MapMan bin: Cell wall organisation > pectin > modification and degradation > pectin acetylesterase
Species: Chara braunii
Database: MapMan bin assignment (PLAZA 5.0)
Identifier: 21.3.5.4
Parent bin: Cell wall organisation > pectin > modification and degradation

Genes assigned to this bin (1):
- CBR_g23068
